Protein neddylation in Ophiobolus disseminans

Class: Protein modification. Proteins placed by automatic annotation (unreviewed entries).

Other members. Genes: CC86DRAFT_346197 (A0A6A7A827), CC86DRAFT_314800 (A0A6A7AEY7)
